Type II secretion/Type IV pili in Pollutimonas thiosulfatoxidans YE3

Genome GCF_004022565.1 (Betaproteobacteria); 8 of 27 orthologous groups present.

- GspD, Type II/type III secretion systems/type IV pilus secretin GspD/PulD/PilQ/YscC/InvG/EscC/HrcC,GspD/ SctC family (COG1450): CKA81_RS04870 (WP_128354286.1, 802 aa)
- GspE, Type II secretion system/type IV pilus assembly ATPase GspE/PulE/PilB (COG2804): CKA81_RS04875 (WP_128354287.1, 473 aa)
- GspF, Type II secretion system/type IV pilus membrane platform protein GspF/PulF/PilC (COG1459): CKA81_RS04880 (WP_128354288.1, 401 aa)
- GspN, Type II secretion system protein GspN/PulN (COG6001): CKA81_RS04865 (WP_128354285.1, 255 aa)
- GspO, Type II secretion system/type IV prepilin peptidase GspO/PulO/PilD (COG1989): CKA81_RS04820 (WP_128354278.1, 222 aa), CKA81_RS16120 (WP_164878431.1, 242 aa)
- GspO, Type II secretion system/type IV prepilin peptidase GspO/PulO/PilD (COG2165): CKA81_RS04830 (WP_128354279.1, 147 aa), CKA81_RS04835 (WP_128354280.1, 172 aa), CKA81_RS04840 (WP_128354281.1, 123 aa)
- PulJ, Type II secretion system protein PulJ/XcpW (COG4795): CKA81_RS04845 (WP_128354282.1, 213 aa)
- FimV, Type IV pilus assembly protein FimV (COG3170): CKA81_RS05070 (WP_164878346.1, 691 aa)
Not found in this genome: EpsS (COG6003), FimT (COG4970), GspC (COG3031), GspL (COG4972), GspM (COG3166), GspS (COG6002), ComE (COG4796), PilO (COG3167), PilA (COG4969), PilE (COG4968), PilF (COG3063), PilJ (COG6004), PilT (COG2805), PilV (COG4967), PilW (COG4966), PilX (COG4726), PilY1 (COG3419), PilX2 (COG6006), PilY2 (COG6005)
